Alpha-ribazole biosynthesis in Mogibacterium kristiansenii

Class: Nucleoside biosynthesis. Proteins placed by automatic annotation (unreviewed entries).

Sub-pathway: alpha-ribazole from 5,6-dimethylbenzimidazole
Step 1 of 2: nicotinate-nucleotide--dimethylbenzimidazole phosphoribosyltransferase (EC 2.4.2.21). Genes: FYJ65_02340 (A0A6N7X3H0)
  5,6-dimethylbenzimidazole + nicotinate beta-D-ribonucleotide = alpha-ribazole 5'-phosphate + nicotinate + H(+) [RHEA:11196]
